IgSF CAM signaling - Rhopilema esculentum
KEGG pathway res04517
Organism: Rhopilema esculentum (Eukaryotes > Animals > other Eumetazoa > Cnidarians)
Projected from a reference pathway through KEGG orthologs, so not all of it need apply to this organism.
Only part of this genome's gene assignments is listed here.

## Interactions and regulation (reference wiring, genes placed by orthology)
Key: -> activation, -| inhibition, => induced expression, =| repressed expression, --- binding, -+- dissociation, ..> indirect effect, -/- lost interaction, ... state change.
135692876 [NRCAM] --- 135692876 [NRCAM]
135692876 [NRCAM] -> 135686847 [PLXNA]; 135689348 [ANK3]; 135690136 [KCNQ2]
135689348 [ANK3] --- 135681118 [SPTBN1_4_5]/135693527 [SPTAN]
135691366 [PLCG1] -> D-myo-Inositol 1,4,5-trisphosphate
135685069 [AF6] -> 135694436 [RAP1A]
135681015 [RAPGEF2] -> 135694436 [RAP1A]
135693483 [ABL1] -| 135681341 [CTNNB1] (phosphorylation)
135692406 [SRGAP] -| 135688349 [CDC42]; 135692385 [RHOA]
135681750 [AKT] -| 135684232 [GSK3B] (phosphorylation)
135684232 [GSK3B] -| 135681341 [CTNNB1] (phosphorylation)
135692406 [SRGAP] -| the complex of 135691864 [MYH9s] + 135695407 [MYL12]/135681728 [MYL9]
135681359 [PAK4]/135684420 [PAK3] -> 135691582 [ACTB_G1]/135691782 [ACTB_G1]/135692991 [ACTB_G1]
135690078 [EPB41L1_2_3] --- 135693527 [SPTAN]
135688349 [CDC42] -> 135691562 [BAIAP2]
135691562 [BAIAP2] -> 135691582 [ACTB_G1]/135691782 [ACTB_G1]/135692991 [ACTB_G1] (indirect effect)
135683990 [PXN] -| 135680764 [ARF6]
135680764 [ARF6] -> 135691639 [RAC1]
135682118 [PTPRD] group (135682118 [PTPRD], 135685899 [PTPRD], 135686784 [PTPRD], 135695129 [PTPRD], 135694367 [PTPRS], 135694748 [PTPRS]) --- 135682118 [PTPRD] group
135682118 [PTPRD] group -> 135695674 [PPFIA]; 135684237 [CASK]
135695674 [PPFIA] -> 135686520 [ERC1]; 135692742 [GRIP]
135692814 [AIP1] -> 135691582 [ACTB_G1]/135691782 [ACTB_G1]/135692991 [ACTB_G1]
135693206 [ARPC5] group (135693206 [ARPC5], 135690567 [ARPC4], 135683212 [ARPC3], 135691697 [ARPC1A_B], 135681712 [ACTR3], 135693454 [ACTR2], 135682123 [ARPC2]) -> 135691582 [ACTB_G1]/135691782 [ACTB_G1]/135692991 [ACTB_G1]
135694367 [PTPRS]/135694748 [PTPRS] -> 135681341 [CTNNB1] (dephosphorylation)
135692385 [RHOA]/135691639 [RAC1] -> 135688737 [PTK2]; 135683990 [PXN] (indirect effect)
135692385 [RHOA]/135691639 [RAC1] -> 135685510 [RDX]; 135691583 [ACTN1_4]
135691583 [ACTN1_4] --- 135691582 [ACTB_G1]/135691782 [ACTB_G1]/135692991 [ACTB_G1]
135685510 [RDX] --- 135691582 [ACTB_G1]/135691782 [ACTB_G1]/135692991 [ACTB_G1]
135691661 [PRKCA] -> 135692787 [P38]; 135689946 [JNK]; 135683997 [ERK] (indirect effect)
135685069 [AF6] -> 135695114 [SSX2IP]; 135691583 [ACTN1_4]; 135696809 [VCL]; 135688349 [CDC42]
135695114 [SSX2IP] -> 135691582 [ACTB_G1]/135691782 [ACTB_G1]/135692991 [ACTB_G1]
135691583 [ACTN1_4] -> 135691582 [ACTB_G1]/135691782 [ACTB_G1]/135692991 [ACTB_G1]
135696809 [VCL] -> 135691582 [ACTB_G1]/135691782 [ACTB_G1]/135692991 [ACTB_G1]
135684237 [CASK] -> 135691582 [ACTB_G1]/135691782 [ACTB_G1]/135692991 [ACTB_G1] (indirect effect)
135681563 [MPP6] -> 135691582 [ACTB_G1]/135691782 [ACTB_G1]/135692991 [ACTB_G1] (indirect effect)
135691366 [PLCG1] -> Calcium cation (indirect effect)
135691366 [PLCG1] -> 135683997 [ERK] (indirect effect)
135690078 [EPB41L1_2_3] -> 135691582 [ACTB_G1]/135691782 [ACTB_G1]/135692991 [ACTB_G1] (indirect effect)
135691885 [GRB2] -> 135694922 [PIK3R1_2_3]/135681870 [PIK3CA_B_D] (indirect effect)
135694922 [PIK3R1_2_3]/135681870 [PIK3CA_B_D] -> 135681750 [AKT] (indirect effect)
135694181 [VAV] -> 135691366 [PLCG1] (indirect effect)
135694922 [PIK3R1_2_3]/135681870 [PIK3CA_B_D] -> 135691717 [PDPK1] (indirect effect)
135691717 [PDPK1] -> 135681750 [AKT] (indirect effect)

## Genes
135681870: phosphatidylinositol 4,5-bisphosphate 3-kinase catalytic subunit beta isoform-like [K00922; EC 2.7.1.153]
135691366: 1-phosphatidylinositol 4,5-bisphosphate phosphodiesterase gamma-1-like [K01116; EC 3.1.4.11]
135681341: catenin beta 1 [K02105]
135694922: phosphatidylinositol 3-kinase regulatory subunit alpha-like [K02649]
135691661: protein kinase C alpha type-like [K02677; EC 2.7.11.13]
135684232: glycogen synthase kinase-3 beta-like isoform X1 [K03083; EC 2.7.11.26]
135695645: TNF receptor-associated factor 6-like isoform X1 [K03175; EC 2.3.2.27]
135687086: Ras GTPase-activating protein 1 [K04352]
135694436: ras-like protein rasD [K04353]
135682428: fibroblast growth factor receptor 1-like [K04362; EC 2.7.10.1]
135686188: fibroblast growth factor receptor 2-like [K04362; EC 2.7.10.1]
135687034: fibroblast growth factor receptor 1-like [K04362; EC 2.7.10.1]
135688754: fibroblast growth factor receptor 4-like [K04362; EC 2.7.10.1]
135696213: LOW QUALITY PROTEIN: fibroblast growth factor receptor-like [K04362; EC 2.7.10.1]
135691885: growth factor receptor-bound protein 2-like [K04364]
135686976: dual specificity mitogen-activated protein kinase kinase 2-like [K04369; EC 2.7.12.2]
135683997: mitogen-activated protein kinase 1-like [K04371; EC 2.7.11.24]
135691639: ras-related C3 botulinum toxin substrate 1 [K04392]
135688349: cdc42 homolog [K04393]
135689946: stress-activated protein kinase JNK-like [K04440; EC 2.7.11.24]
135692787: mitogen-activated protein kinase 14-like isoform X1 [K04441; EC 2.7.11.24]
135681750: RAC-gamma serine/threonine-protein kinase-like [K04456; EC 2.7.11.1]
135692385: ras-like GTP-binding protein RHO [K04513]
135684763: potassium voltage-gated channel subfamily A member 6-like [K04874]
135687825: potassium voltage-gated channel subfamily A member 2-like [K04874]
135695399: potassium voltage-gated channel subfamily A member 7-like [K04874]
135685723: potassium voltage-gated channel subfamily A member 2-like [K04875]
135683060: shaker-related potassium channel tsha2-like isoform X1 [K04879]
135685320: shaker-related potassium channel tsha2-like [K04879]
135688324: shaker-related potassium channel tsha2-like isoform X1 [K04879]
135690136: potassium voltage-gated channel KQT-like subfamily member 2 [K04927]
135691562: brain-specific angiogenesis inhibitor 1-associated protein 2-like [K05627]
135692814: atrophin-1 interacting protein 1 [K05629]
135691582: actin, cytoplasmic [K05692]
135691782: actin, non-muscle 6.2 [K05692]
135692991: actin, cytoplasmic [K05692]
135691583: alpha-actinin-like [K05699]
135696809: vinculin [K05700]
135685069: afadin [K05702]
135682273: integrin beta-PS-like [K05719]
135684704: integrin beta-1-like [K05719]
135688737: focal adhesion kinase 1-like isoform X1 [K05725; EC 2.7.10.2]
135687298: tyrosine-protein kinase CSK-like [K05728; EC 2.7.10.4]
135694181: guanine nucleotide exchange factor VAV [K05730]
135684420: serine/threonine-protein kinase PAK 3-like isoform X1 [K05733; EC 2.7.11.1]
135681359: serine/threonine-protein kinase PAK mbt-like [K05734; EC 2.7.11.1]
135693206: actin-related protein 2\/3 complex subunit 5-C-like [K05754]
135690567: actin-related protein 2\/3 complex subunit 4 [K05755]
135683212: actin-related protein 2\/3 complex subunit 3-A-like [K05756]
135691697: actin-related protein 2\/3 complex subunit 1A-like [K05757]
135682123: actin-related protein 2\/3 complex subunit 2-like [K05758]
135683990: paxillin [K05760]
135685510: radixin [K05762]
135688290: protein kinase C iota type-like [K06069; EC 2.7.11.13]
135695114: afadin- and alpha-actinin-binding protein B-like [K06085]
135690761: partitioning defective protein 6-like [K06093]
135695210: multiple PDZ domain protein [K06095]
135684237: peripheral plasma membrane protein CASK-like isoform X1 [K06103; EC 2.7.11.1]
135693527: spectrin alpha, non-erythrocytic (fodrin) [K06114]
135681118: spectrin alpha chain, non-erythrocytic 1-like [K06115]
135691717: 3-phosphoinositide-dependent protein kinase 1-like [K06276; EC 2.7.11.1]
135682801: integrin alpha 5 [K06484]
135684819: neural cell adhesion molecule 2-like isoform X1 [K06491]
135682274: integrin beta-1-like [K06493]
135693483: tyrosine-protein kinase HCK-like [K06619; EC 2.7.10.2]
135692876: neuronal cell adhesion molecule [K06756]
135682118: receptor-type tyrosine-protein phosphatase F-like isoform X1 [K06777; EC 3.1.3.48]
135685899: receptor-type tyrosine-protein phosphatase kappa-like isoform X1 [K06777; EC 3.1.3.48]
135686784: receptor-type tyrosine-protein phosphatase delta-like [K06777; EC 3.1.3.48]
135695129: receptor-type tyrosine-protein phosphatase delta-like [K06777; EC 3.1.3.48]
135694367: receptor-type tyrosine-protein phosphatase S-like isoform X1 [K06778; EC 3.1.3.48]
135694748: tyrosine-protein phosphatase Lar-like [K06778; EC 3.1.3.48]
135686847: plexin A [K06820]
135688276: tyrosine-protein phosphatase corkscrew-like isoform X1 [K07293; EC 3.1.3.48]
135688477: tyrosine-protein phosphatase non-receptor type 11-like isoform X1 [K07293; EC 3.1.3.48]
135688478: tyrosine-protein phosphatase non-receptor type 11-like [K07293; EC 3.1.3.48]
135682907: tubulin alpha-1 chain-like isoform X1 [K07374]
135686690: tubulin alpha chain-like [K07374]
135690008: tubulin alpha-1 chain-like [K07374]
135690017: tubulin alpha-1 chain isoform X1 [K07374]
135690018: tubulin alpha-1A chain [K07374]
135690724: tubulin beta-4B chain-like [K07375]
135690918: tubulin beta chain-like [K07375]
135691159: tubulin beta-4B chain [K07375]
135691161: tubulin beta chain isoform X1 [K07375]
135682800: contactin associated protein-like 2 [K07380]
135692406: SLIT-ROBO Rho GTPase-activating protein 1-like [K07526]
135680764: ADP-ribosylation factor 6 [K07941]
135681015: Rap guanine nucleotide exchange factor 2 [K08018]
135689348: ankyrin-3 [K09259]
135691864: myosin heavy chain 9/10/11/14 [K10352]
135681728: myosin regulatory light chain 9 [K12755]
135695407: myosin regulatory light chain 12 [K12757]
135686520: ELKS\/Rab6-interacting\/CAST family member 1-like [K16072]
135693454: actin-related protein 2 [K17260]
135681712: actin-related protein 3-A-like [K18584]
135688506: peripheral myelin protein 22 [K19289]
135692742: glutamate receptor-interacting protein 2-like isoform X1 [K20251]
135690078: band 4.1-like protein 1/2/3 [K23961]
135695674: liprin-alpha-1-like isoform X1 [K26226]
135681563: MAGUK p55 subfamily member 6 [K28619]
